AGORA2 Paeniclostridium sordellii W3026: Glycolysis/gluconeogenesis
Organism: Paeniclostridium sordellii W3026
29 reactions and 27 genes.
Reactions are grouped by the subsystem they have in other AGORA2 strains.

reaction | equation | compartment | EC | gene rule | PMID
6PHBG: 6-phospho-beta-glucosidase | H2O + Salicin 6-phosphate => 2-(Hydroxymethyl)phenol + D-Glucose 6-phosphate | cytoplasm | 3.2.1.86 | Paeniclostridium_sordellii_W3026__.RAST.CDS.1131 or Paeniclostridium_sordellii_W3026__.RAST.CDS.12 | -
G6PI: alpha-D-Glucose 6-phosphate ketol-isomerase | D-Glucose 6-phosphate <=> beta-D-glucose 6-phosphate | cytoplasm | 5.3.1.9 | Paeniclostridium_sordellii_W3026__.RAST.CDS.2856 | -
G6PI3: beta-D-Glucose 6-phosphate ketol-isomerase | beta-D-glucose 6-phosphate <=> D-Fructose 6-phosphate | cytoplasm | 5.3.1.9 | Paeniclostridium_sordellii_W3026__.RAST.CDS.2856 | -
PFK: Phosphofructokinase | ATP + D-Fructose 6-phosphate => ADP + D-Fructose 1,6-bisphosphate + H+ | cytoplasm | 2.7.1.11 | Paeniclostridium_sordellii_W3026__.RAST.CDS.2883 | -
FBA: Fructose-Bisphosphate Aldolase | D-Fructose 1,6-bisphosphate <=> Dihydroxyacetone phosphate + Glyceraldehyde 3-phosphate | cytoplasm | 4.1.2.13 | Paeniclostridium_sordellii_W3026__.RAST.CDS.3239 | -
TPI: Triose-Phosphate Isomerase | Dihydroxyacetone phosphate <=> Glyceraldehyde 3-phosphate | cytoplasm | 5.3.1.1 | Paeniclostridium_sordellii_W3026__.RAST.CDS.2803 | -
GAPD: Glyceraldehyde-3-Phosphate Dehydrogenase | Glyceraldehyde 3-phosphate + NAD+ + phosphate <=> 3-Phospho-D-glyceroyl phosphate + H+ + NADH | cytoplasm | 1.2.1.12, 1.2.1.59 | Paeniclostridium_sordellii_W3026__.RAST.CDS.2805 or Paeniclostridium_sordellii_W3026__.RAST.CDS.1569 | -
PGK: Phosphoglycerate Kinase | 3-Phospho-D-glycerate + ATP <=> 3-Phospho-D-glyceroyl phosphate + ADP | cytoplasm | 2.7.2.3 | Paeniclostridium_sordellii_W3026__.RAST.CDS.2804 | -
FBP: Fructose-Bisphosphatase | D-Fructose 1,6-bisphosphate + H2O => D-Fructose 6-phosphate + phosphate | cytoplasm | 3.1.3.11 | Paeniclostridium_sordellii_W3026__.RAST.CDS.164 or Paeniclostridium_sordellii_W3026__.RAST.CDS.1486 | -
PGI: Glucose-6-Phosphate Isomerase | D-Glucose 6-phosphate <=> D-Fructose 6-phosphate | cytoplasm | 5.3.1.9 | Paeniclostridium_sordellii_W3026__.RAST.CDS.2856 | -
PGMT: Phosphoglucomutase | D-Glucose 1-phosphate <=> D-Glucose 6-phosphate | cytoplasm | 5.4.2.2, 5.4.2.5, 5.4.2.8 | - | -
6PHBG2: Salicin 6 phosphate glucohydrolase | H2O + Salicin 6-phosphate => 2-(Hydroxymethyl)phenol + beta-D-glucose 6-phosphate | cytoplasm | 3.2.1.86 | Paeniclostridium_sordellii_W3026__.RAST.CDS.1131 or Paeniclostridium_sordellii_W3026__.RAST.CDS.12 | -
AB6PGH: Arbutin 6-phosphate glucohydrolase | Arbutin 6-phosphate + H2O => D-Glucose 6-phosphate + Hydroquinone | cytoplasm | 3.2.1.86 | Paeniclostridium_sordellii_W3026__.RAST.CDS.1131 or Paeniclostridium_sordellii_W3026__.RAST.CDS.12 | -
AB6PGH2: Arbutin 6-phosphate glucohydrolase | Arbutin 6-phosphate + H2O => beta-D-glucose 6-phosphate + Hydroquinone | cytoplasm | 3.2.1.86 | Paeniclostridium_sordellii_W3026__.RAST.CDS.1131 or Paeniclostridium_sordellii_W3026__.RAST.CDS.12 | -
ALCD2x: alcohol dehydrogenase (ethanol) | Ethanol + NAD+ <=> Acetaldehyde + H+ + NADH | cytoplasm | 1.1.1.1, 1.1.1.71 | Paeniclostridium_sordellii_W3026__.RAST.CDS.3261 or Paeniclostridium_sordellii_W3026__.RAST.CDS.877 | -
ALDD2x: Aldehyde Dehydrogenase (Acetaldehyde, NAD) | Acetaldehyde + H2O + NAD+ => Acetate + 2 H+ + NADH | cytoplasm | 1.2.1.3, 1.2.1.5 | Paeniclostridium_sordellii_W3026__.RAST.CDS.2016 | -
ACS: Acetyl Coenzyme A Synthetase | Acetate + ATP + CoA => Acetyl-CoA + AMP + Diphosphate | cytoplasm | 6.2.1.1 | - | -
BGLA1: 6-phospho-beta-glucosidase | 6-Phospho-beta-D-glucosyl-(1,4)-D-glucose + H2O => D-Glucose 6-phosphate + D-glucose | cytoplasm | 3.2.1.86 | Paeniclostridium_sordellii_W3026__.RAST.CDS.12 or Paeniclostridium_sordellii_W3026__.RAST.CDS.1131 | -
GALM1r: aldose 1-epimerase (glucose), reversible | beta D-glucose <=> D-glucose | cytoplasm | 5.1.3.3 | Paeniclostridium_sordellii_W3026__.RAST.CDS.724 | -
ENO: Enolase | D-Glycerate 2-phosphate <=> H2O + Phosphoenolpyruvate | cytoplasm | 4.2.1.11 | Paeniclostridium_sordellii_W3026__.RAST.CDS.2801 | -
PYK: Pyruvate Kinase | ADP + H+ + Phosphoenolpyruvate => ATP + Pyruvate | cytoplasm | 2.7.1.40 | Paeniclostridium_sordellii_W3026__.RAST.CDS.2882 | -
LDH_L: L-Lactate Dehydrogenase | L-lactate + NAD+ <=> H+ + NADH + Pyruvate | cytoplasm | 1.1.1.27 | Paeniclostridium_sordellii_W3026__.RAST.CDS.2740 or Paeniclostridium_sordellii_W3026__.RAST.CDS.716 | -
PPDK: Pyruvate,phosphate dikinase. | ATP + phosphate + Pyruvate => AMP + H+ + Phosphoenolpyruvate + Diphosphate | cytoplasm | 2.7.9.1 | Paeniclostridium_sordellii_W3026__.RAST.CDS.2625 | -
FRUK: fructose-1-phosphate kinase | ATP + D-Fructose 1-phosphate => ADP + D-Fructose 1,6-bisphosphate + H+ | cytoplasm | 2.7.1.56 | Paeniclostridium_sordellii_W3026__.RAST.CDS.1538 and Paeniclostridium_sordellii_W3026__.RAST.CDS.1628 | -
GLGC: glucose-1-phosphate adenylyltransferase | ATP + D-Glucose 1-phosphate + H+ => ADP alpha-D-glucoside(2-) + Diphosphate | cytoplasm | 2.7.7.27 | Paeniclostridium_sordellii_W3026__.RAST.CDS.3490 and Paeniclostridium_sordellii_W3026__.RAST.CDS.3489 | -
PDHc: pyruvate dehydrogenase (dihydrolipoamide dehydrogenase) | dihydrolipoamide + NAD+ => H+ + lipoamide + NADH | cytoplasm | 1.8.1.4 | Paeniclostridium_sordellii_W3026__.RAST.CDS.3183 | -
PFK_2: Phosphofructokinase | ATP + D-Tagatose 6-phosphate => ADP + H+ + D-Tagatose 1,6-biphosphate | cytoplasm | 2.7.1.11 | (Paeniclostridium_sordellii_W3026__.RAST.CDS.1628 and Paeniclostridium_sordellii_W3026__.RAST.CDS.1538) or Paeniclostridium_sordellii_W3026__.RAST.CDS.2883 | -
PGM: Phosphoglycerate Mutase | D-Glycerate 2-phosphate <=> 3-Phospho-D-glycerate | cytoplasm | 5.4.2.1, 5.4.2.11, 5.4.2.12 | Paeniclostridium_sordellii_W3026__.RAST.CDS.610 or Paeniclostridium_sordellii_W3026__.RAST.CDS.2802 | -
r0392: D-Glyceraldehyde:NAD+ Oxidoreductase Ec:1.2.1.3 | D-Glyceraldehyde + H2O + NAD+ <=> D-glycerate + 2 H+ + NADH | cytoplasm | 1.2.1.3 | Paeniclostridium_sordellii_W3026__.RAST.CDS.2016 | -

Genes: Paeniclostridium_sordellii_W3026__.RAST.CDS.1131, Paeniclostridium_sordellii_W3026__.RAST.CDS.12, Paeniclostridium_sordellii_W3026__.RAST.CDS.3261, Paeniclostridium_sordellii_W3026__.RAST.CDS.877, Paeniclostridium_sordellii_W3026__.RAST.CDS.2016, Paeniclostridium_sordellii_W3026__.RAST.CDS.2801, Paeniclostridium_sordellii_W3026__.RAST.CDS.3239, Paeniclostridium_sordellii_W3026__.RAST.CDS.164, Paeniclostridium_sordellii_W3026__.RAST.CDS.1486, Paeniclostridium_sordellii_W3026__.RAST.CDS.1538, Paeniclostridium_sordellii_W3026__.RAST.CDS.1628, Paeniclostridium_sordellii_W3026__.RAST.CDS.2856, Paeniclostridium_sordellii_W3026__.RAST.CDS.724, Paeniclostridium_sordellii_W3026__.RAST.CDS.2805, Paeniclostridium_sordellii_W3026__.RAST.CDS.1569, Paeniclostridium_sordellii_W3026__.RAST.CDS.3490, Paeniclostridium_sordellii_W3026__.RAST.CDS.3489, Paeniclostridium_sordellii_W3026__.RAST.CDS.2740, Paeniclostridium_sordellii_W3026__.RAST.CDS.716, Paeniclostridium_sordellii_W3026__.RAST.CDS.3183, Paeniclostridium_sordellii_W3026__.RAST.CDS.2883, Paeniclostridium_sordellii_W3026__.RAST.CDS.2804, Paeniclostridium_sordellii_W3026__.RAST.CDS.610, Paeniclostridium_sordellii_W3026__.RAST.CDS.2802, Paeniclostridium_sordellii_W3026__.RAST.CDS.2625, Paeniclostridium_sordellii_W3026__.RAST.CDS.2882, Paeniclostridium_sordellii_W3026__.RAST.CDS.2803